Organism: Lachnobacterium bovis DSM 14045. Proteins placed by automatic annotation (unreviewed entries).

Member: 6-carboxytetrahydropterin synthase (EC 4.1.2.50). Genes: SAMN02910414_02093 (A0A1H3LS64)
  7,8-dihydroneopterin 3'-triphosphate + H2O = 6-carboxy-5,6,7,8-tetrahydropterin + triphosphate + acetaldehyde + 2 H(+) [RHEA:27966]
Member: 7-carboxy-7-deazaguanine synthase (EC 4.3.99.3). Genes: queE (SAMN02910414_02094, A0A1H3LR26)
  6-carboxy-5,6,7,8-tetrahydropterin + H(+) = 7-carboxy-7-carbaguanine + NH4(+) [RHEA:27974]
Member: 7-cyano-7-deazaguanine synthase (EC 6.3.4.20). Genes: queC (SAMN02910414_02096, A0A1H3LS29)
  7-carboxy-7-carbaguanine + NH4(+) + 2 ATP = 7-cyano-7-carbaguanine + 2 AMP + 2 diphosphate + 2 H(+) [RHEA:27982]

Pathway: 7-cyano-7-deazaguanine biosynthesis (purine metabolism) in Lachnobacterium bovis DSM 14045.
